pyridine nucleotide cycling (plants)

Organism: Zea mays M162W
Source: MaizeGDB_E2P2_M162W E2P2 pathway table (computationally predicted pathway/genome database)

Reactions in order:
1. nicotinate + 5-phospho-α-D-ribose 1-diphosphate + ATP + H2O => β-nicotinate D-ribonucleotide + diphosphate + ADP + phosphate (EC 6.3.4.21; NICOTINATEPRIBOSYLTRANS-RXN)
   enzyme: nicotinate phosphoribosyltransferase, encoded by Zm00033ab067090, Zm00033ab086920, Zm00033ab447650
   follows step 11, 2
2. β-nicotinate D-ribonucleotide + H2O => D-ribofuranose 5-phosphate + nicotinate + H+ (EC 3.2.2; RXN-8444)
   no enzyme is linked to this step in the database
   follows step 4
3. H+ + nicotinate + D-ribulose 1-phosphate => β-D-ribosylnicotinate + phosphate (EC 2.4.2; RXN-8442)
   no enzyme is linked to this step in the database
   follows step 11
4. β-D-ribosylnicotinate + ATP => H+ + β-nicotinate D-ribonucleotide + ADP (EC 2.7.1.173; RXN-8443)
   no enzyme is linked to this step in the database
5. β-nicotinate D-ribonucleotide + ATP + H+ => nicotinate adenine dinucleotide + diphosphate (EC 2.7.7.18; NICONUCADENYLYLTRAN-RXN)
   enzyme: nicotinate-nucleotide adenylyltransferase, encoded by Zm00033ab203600
   follows step 1
6. ATP + nicotinate adenine dinucleotide + L-glutamine + H2O => H+ + L-glutamate + AMP + diphosphate + NAD+ (EC 6.3.5.1; NAD-SYNTH-GLN-RXN)
   enzyme: NAD(+) synthase (glutamine-hydrolyzing), encoded by Zm00033ab099830
7. β-nicotinamide D-ribonucleotide + H2O => 1-(β-D ribofuranosyl)nicotinamide + phosphate (EC 3.1.3.5; RXN-5841)
   enzyme: 5'-nucleotidase, encoded by Zm00033ab062250, Zm00033ab164360, Zm00033ab231080, Zm00033ab332520, Zm00033ab382880
   follows step 8
8. NAD+ + H2O => AMP + β-nicotinamide D-ribonucleotide + 2 H+ (EC 3.6.1.22; NADPYROPHOSPHAT-RXN; location: periplasm (sensu Gram-negative Bacteria), cytosol)
   enzyme: NAD(+) diphosphatase, encoded by Zm00033ab078380, Zm00033ab180590, Zm00033ab202300, Zm00033ab268600, Zm00033ab268650, Zm00033ab292660, Zm00033ab371750, Zm00033ab399380, Zm00033ab401930, Zm00033ab409700
   follows step 6
9. β-nicotinamide D-ribonucleotide + H2O => D-ribofuranose 5-phosphate + nicotinamide + H+ (EC 3.2.2.14, 3.2.2.6; NMNNUCLEOSID-RXN)
   no enzyme is linked to this step in the database
10. 1-(β-D ribofuranosyl)nicotinamide + H2O => D-ribofuranose + nicotinamide + H+ (EC 3.2.2.3; RXN-8441)
   enzyme: uridine nucleosidase, encoded by Zm00033ab041540, Zm00033ab186070, Zm00033ab204380, Zm00033ab255060
   follows step 7
11. nicotinamide + H2O => ammonium + nicotinate (EC 3.5.1.19; NICOTINAMID-RXN)
   enzyme: nicotinamidase, encoded by Zm00033ab057350, Zm00033ab080480, Zm00033ab195540, Zm00033ab229180, Zm00033ab251380, Zm00033ab260900, Zm00033ab270410
   follows step 9

Genes (31): Zm00033ab067090, Zm00033ab086920, Zm00033ab447650, Zm00033ab203600, Zm00033ab099830, Zm00033ab062250, Zm00033ab164360, Zm00033ab231080, Zm00033ab332520, Zm00033ab382880, Zm00033ab078380, Zm00033ab180590, Zm00033ab202300, Zm00033ab268600, Zm00033ab268650, Zm00033ab292660, Zm00033ab371750, Zm00033ab399380, Zm00033ab401930, Zm00033ab409700, Zm00033ab041540, Zm00033ab186070, Zm00033ab204380, Zm00033ab255060, Zm00033ab057350, Zm00033ab080480, Zm00033ab195540, Zm00033ab229180, Zm00033ab251380, Zm00033ab260900, Zm00033ab270410

Identifier: PWY-5381
Pathway class: NAD Metabolism
Linked pathways: β-nicotinate D-ribonucleotide -> NAD de novo biosynthesis I (from aspartate)
Evidence in the reference record: computational

Summary (from the reference record of this pathway):
General background: The pyridine nucleotide NAD and NADP are ubiquitous coenzymes that may have impact on virtually every metabolic pathway in the cell [PMID 16714307]. The biosynthesis of NAD in plants is realized via two major routes the de novo synthesis of NAD (see NAD biosynthesis I (from aspartate)) and the pyridine nucleotide cycle (this pathway). The name of the latter was coined to summarize the various routes of degradation and salvage of pyridine compounds [PMID 4306794]. In dependence on the plant species investigated the pyridine nucleotide cycle may involve a varying number of steps emphasizing the flexibility of this pathway in response to organism-specific and/or environmental conditions [PMID 15837705]. The pyridine nucleotide cycling pathway ensures the homeostatic replenishment of NAD when the coenzyme has been involved in NAD consuming reactions. The pathway is fairly similar to the bacterial variant (NAD salvage pathway I) with the exception that some enzymes, e.g. NMN amidohydrolase, NAD synthase (NH3-dependent) have not been identified in plants, and that plants are capable of by-passing enzymes under certain conditions, hence conferring a broader adaptability [PMID 16714307]. About the pathway: The anaplerotic enzyme of the pyridine nucleotide cycle is quinolinic acid phosphoribosyltransferase (QPRtase) (NAD biosynthesis I (from aspartate)) forming nicotinate mononucleotide (NaMN) which may be considered as the start compound of this cycle [PMID 11198422]. From there two different routes can be taken to produce nicotinate, an important intermediate that gives rise to several secondary metabolites, e.g. trigonelline. The enzyme catalyzing the direct conversion to nicotinate, i.e. NaMN nucleosidase (synonym NaMN glycohydrolase - NaMN-Ghase) has been partially purified from tobacco. The other route comprises several enzymatic steps that include the formation of the main intermediates nicotinate adenine dinucleotide (NaAD), NAD, nicotinamide mononucleotide (NMN) and nicotinamide. The enzyme that catalyzes the final step of the formation of nicotinate from nicotinamide, i.e. nicotinamidase has been identified in several plants [PMID 13790768] [PMID 15837705] indicating the main stream of this pathway. The reverse reaction catalyzed by nicotinamide phosphoribosyltransferase (NPRT) has not been detected in plants [PMID 15837705]. The final step closing the cycle by converting nicotinate to nicotinate mononucleotide (NaMN) is catalyzed by nicotinic acid phosphoribosyltransferase (Na-PRtase) [PMID 16658750]. This enzyme expressed a high affinity towards nicotinate but did not accept nicotinamide as its counterpart enzyme in animals. The pathway displays two additional routes that can be taken to form either nicotinamide from NMN or nicotinate mononucleotide (NaMN) from nicotinate. Both form the nucleotide riboside intermediates that are catabolized by 5'-nucleotidase and NMN nucleosidase (via NMN riboside) and nucleoside phosphorylase and nicotinate ribose kinase (via nicotinate riboside), respectively. Some of those activities and the nucleoside ribosides have been found in plants [PMID 16714307] [PMID 15837705] [PMID 6295388] but the enzymes remain to be further characterized.
